Organism: Planctopirus hydrillae. Proteins placed by automatic annotation (unreviewed entries).

Sub-pathway: menaquinol from 1,4-dihydroxy-2-naphthoate
Step 2 of 2: demethylmenaquinone methyltransferase (EC 2.1.1.163). Genes: menG (A6X21_14360, A0A1C3E465)
  a 2-demethylmenaquinol + S-adenosyl-L-methionine = a menaquinol + S-adenosyl-L-homocysteine + H(+) [RHEA:42640]

Not placed at a step:
Member: aminodeoxyfutalosine synthase (EC 2.5.1.120). Genes: mqnE (A6X21_03380, A0A1C3EN92)
  3-[(1-carboxyvinyl)-oxy]benzoate + S-adenosyl-L-methionine + H2O = 6-amino-6-deoxyfutalosine + hydrogencarbonate + L-methionine + H(+) [RHEA:33075]
Member: cyclic dehypoxanthinyl futalosine synthase (EC 1.21.98.1). Genes: mqnC (A6X21_05840, A0A1C3EBD4)
  dehypoxanthine futalosine + S-adenosyl-L-methionine = cyclic dehypoxanthinylfutalosinate + 5'-deoxyadenosine + L-methionine + H(+) [RHEA:33083]
Member: 5,8-dihydroxy-2-naphthoate synthase (EC 4.1.99.29). Genes: mqnD (A6X21_20955, A0A1C3EHT4)
  cyclic dehypoxanthinylfutalosinate = 1,4-dihydroxy-6-naphthoate + dihydroxyacetone [RHEA:33087]
Member: chorismate dehydratase (EC 4.2.1.151). Genes: mqnA (A6X21_05835, A0A1C3EBE8)
  chorismate = 3-[(1-carboxyvinyl)-oxy]benzoate + H2O [RHEA:40051]

Pathway: menaquinone biosynthesis (quinol/quinone metabolism) in Planctopirus hydrillae.
